CDP-diacylglycerol biosynthesis in Corynebacterium mycetoides

Class: Phospholipid metabolism. Proteins placed by automatic annotation (unreviewed entries).

Sub-pathway: CDP-diacylglycerol from sn-glycerol 3-phosphate
Step 3 of 3: phosphatidate cytidylyltransferase (EC 2.7.7.41). Genes: SAMN04488535_0821 (A0A1G9N2C0)
  a 1,2-diacyl-sn-glycero-3-phosphate + CTP + H(+) = a CDP-1,2-diacyl-sn-glycerol + diphosphate [RHEA:16229]
